L-valine biosynthesis in Odoribacter laneus YIT 12061

Class: Amino-acid biosynthesis. Proteins placed by automatic annotation (unreviewed entries).

Sub-pathway: L-valine from pyruvate
Step 1 of 4: acetolactate synthase (EC 2.2.1.6). Genes: HMPREF9449_02204 (H1DIH5), HMPREF9449_02205 (H1DIH6)
  2 pyruvate + H(+) = (2S)-2-acetolactate + CO2 [RHEA:25249]
Step 3 of 4: dihydroxy-acid dehydratase (EC 4.2.1.9). Genes: ilvD (HMPREF9449_02203, H1DIH4)
  (2R,3R)-2,3-dihydroxy-3-methylpentanoate = (S)-3-methyl-2-oxopentanoate + H2O [RHEA:27694]
  (2R)-2,3-dihydroxy-3-methylbutanoate = 3-methyl-2-oxobutanoate + H2O [RHEA:24809]
Step 4 of 4: branched-chain-amino-acid transaminase (EC 2.6.1.42). Genes: HMPREF9449_02132 (H1DIA3)
  L-leucine + 2-oxoglutarate = 4-methyl-2-oxopentanoate + L-glutamate [RHEA:18321]
  L-valine + 2-oxoglutarate = 3-methyl-2-oxobutanoate + L-glutamate [RHEA:24813]
  L-isoleucine + 2-oxoglutarate = (S)-3-methyl-2-oxopentanoate + L-glutamate [RHEA:24801]

Not placed at a step:
Other members. Genes: HMPREF9449_02206 (H1DIH7)
